Pantothenate/CoA biosynthesis in Opitutus terrae PB90-1

Genome GCF_000019965.1 (Verrucomicrobiota); 6 of 13 orthologous groups present.

- PanB, Ketopantoate hydroxymethyltransferase (COG0413; EC 2.1.2.11): OTER_RS03940 (WP_012373606.1, 263 aa)
- PanE, Ketopantoate reductase (COG1893; EC 1.1.1.169): OTER_RS10960 (WP_012374985.1, 294 aa), OTER_RS23280 (WP_012377400.1, 312 aa)
- PanC, Pantothenate synthetase (pantoate--beta-alanine ligase, AMP-forming) (COG0414; EC 6.3.2.1): OTER_RS03945 (WP_012373607.1, 257 aa), OTER_RS23300 (WP_012377404.1, 280 aa)
- CoaBC, Phosphopantothenoylcysteine synthetase (COG0452; EC 4.1.1.36;EC 6.3.2.5): OTER_RS03950 (WP_012373608.1, 188 aa), OTER_RS03955 (WP_012373609.1, 229 aa)
- CoaD, Phosphopantetheine adenylyltransferase (COG0669; EC 2.7.7.3): OTER_RS18395 (WP_012376448.1, 160 aa)
- CoaE, Dephospho-CoA kinase (COG0237; EC 2.7.1.24): OTER_RS15595 (WP_012375890.1, 194 aa)
Not found in this genome: PanD (COG0853), GadA (COG0076), aPPS (COG1701), CoaA (COG1072), PanK (COG5146), PoK (COG1829), CAB4 (COG1019)
